D-ribose degradation in Brevundimonas alba

Class: Carbohydrate metabolism. Proteins placed by automatic annotation (unreviewed entries).

Sub-pathway: D-ribose 5-phosphate from beta-D-ribopyranose
Step 2 of 2: ribokinase (EC 2.7.1.15). Genes: rbsK (GGQ87_001420, A0A7X5YK84)
  D-ribose + ATP = D-ribose 5-phosphate + ADP + H(+) [RHEA:13697]
